One subsystem of KBase model GCF_000219105.1, a genome-scale metabolic model of Corallococcus macrosporus: 9 reactions and 9 genes.
The model file names no subsystems; reactions are grouped by the subsystem or pathway that their identifiers have in BiGG, VMH, KEGG or MetaCyc, so a group may be only a fragment of its pathway.

- CoA + apo-ACP <=> Adenosine 3-5-bisphosphate + ACP in the cytosol. CoA:apo-[acyl-carrier-protein] pantetheinephosphotransferase (EC 2.7.8.-, 2.7.8.7), encoded by LILAB_RS29400. KEGG R01625.
- ATP + PAN <=> ADP + H+ + 4-phosphopantothenate in the cytosol. ATP:pantothenate 4'-phosphotransferase (EC 2.7.1.33), encoded by LILAB_RS28465 or LILAB_RS18945. KEGG R03018.
- CTP + L-Cysteine + 4-phosphopantothenate => PPi + CMP + 2 H+ + (R)-4'-Phosphopantothenoyl-L-cysteine in the cytosol. (R)-4'-Phosphopantothenate:L-cysteine ligase (EC 6.3.2.5), encoded by LILAB_RS29585. KEGG R04231.
- H+ + (R)-4'-Phosphopantothenoyl-L-cysteine => CO2 + Phosphopantetheine in the cytosol. N-[(R)-4'-Phosphopantothenoyl]-L-cysteine carboxy-lyase (EC 4.1.1.36), encoded by LILAB_RS29585. KEGG R03269.
- ATP + Phosphopantetheine <=> PPi + Dephospho-CoA in the cytosol. ATP:pantetheine-4'-phosphate adenylyltransferase (EC 2.7.7.3), encoded by LILAB_RS34055 and LILAB_RS24315. KEGG R03035.
- ATP + Dephospho-CoA => ADP + CoA + H+ in the cytosol. ATP:dephospho-CoA 3'-phosphotransferase (EC 2.7.1.24), encoded by LILAB_RS22450. KEGG R00130.
- ATP + L-Cysteine + 4-phosphopantothenate => PPi + AMP + 2 H+ + (R)-4'-Phosphopantothenoyl-L-cysteine in the cytosol. (R)-4'-Phosphopantothenate:L-cysteine ligase (EC 6.3.2.5, 6.3.2.51), encoded by LILAB_RS29585. KEGG R04230.
- NADP + Pantoate <=> NADPH + H+ + 2-Dehydropantoate in the cytosol. (R)-Pantoate:NADP+ 2-oxidoreductase (EC 1.1.1.169), encoded by LILAB_RS22965. KEGG R02472.
- H2O + 3-Methyl-2-oxobutanoate + 5-10-Methylenetetrahydrofolate <=> Tetrahydrofolate + 2-Dehydropantoate in the cytosol. 5,10-Methylenetetrahydrofolate:3-methyl-2-oxobutanoate hydroxymethyltransferase (EC 2.1.2.11), encoded by LILAB_RS17730. KEGG R01226.

Genes: LILAB_RS29585, LILAB_RS22450, LILAB_RS34055, LILAB_RS24315, LILAB_RS29400, LILAB_RS28465, LILAB_RS18945, LILAB_RS22965, LILAB_RS17730

Subsystem: Pantothenate and CoA biosynthesis